Pentose phosphate pathway in Idiomarina tyrosinivorans

Class: Carbohydrate degradation. Proteins placed by automatic annotation (unreviewed entries).

Sub-pathway: D-ribose 5-phosphate from D-ribulose 5-phosphate (non-oxidative stage)
Step 1 of 1: ribose-5-phosphate isomerase (EC 5.3.1.6). Genes: rpiA (CWI84_04225, A0A432ZSC6)
  aldehydo-D-ribose 5-phosphate = D-ribulose 5-phosphate [RHEA:14657]
